Folate metabolism in Aeromonas veronii AVNIH1
Subsystem of AGORA2 Aeromonas veronii AVNIH1, a genome-scale metabolic model of Aeromonas veronii AVNIH1, version 2.01. It holds 22 reactions and 20 genes.

reaction | equation | compartment | EC | gene rule | PMID
ADCS: 4-amino-4-deoxychorismate synthase | chorismate + L-glutamine → 4-amino-4-deoxychorismate + L-glutamate | cytosol | 2.6.1.85 | Aeromonas_veronii_AVNIH1__.RAST.CDS.3661 or Aeromonas_veronii_AVNIH1__.RAST.CDS.1280 or Aeromonas_veronii_AVNIH1__.RAST.CDS.294 | -
ADCL: 4-aminobenzoate synthase | 4-amino-4-deoxychorismate → 4-Aminobenzoate + H+ + Pyruvate | cytosol | 4.1.3.38 | Aeromonas_veronii_AVNIH1__.RAST.CDS.328 | -
DHPS: dihydropteroate synthase | 2-Amino-4-hydroxy-6-hydroxymethyl-7,8-dihydropteridine + 4-Aminobenzoate → Dihydropteroate + H2O | cytosol | 2.5.1.15 | Aeromonas_veronii_AVNIH1__.RAST.CDS.1706 | -
DHFS: dihydrofolate synthase | ATP + Dihydropteroate + L-glutamate → ADP + 7,8-Dihydrofolate + H+ + phosphate | cytosol | 6.3.2.12 | Aeromonas_veronii_AVNIH1__.RAST.CDS.882 and Aeromonas_veronii_AVNIH1__.RAST.CDS.882 | -
DHFOR2: dihydrofolate reductase | 7,8-Dihydrofolate + NADP+ ⇌ Folate + NADPH | cytosol | 1.5.1.3 | Aeromonas_veronii_AVNIH1__.RAST.CDS.2305 or (Aeromonas_veronii_AVNIH1__.RAST.CDS.4472 or Aeromonas_veronii_AVNIH1__.RAST.CDS.3560) | -
DHFR: Dihydrofolate Reductase | 7,8-Dihydrofolate + H+ + NADPH ⇌ NADP+ + 5,6,7,8-Tetrahydrofolate | cytosol | 1.5.1.3 | Aeromonas_veronii_AVNIH1__.RAST.CDS.2305 or (Aeromonas_veronii_AVNIH1__.RAST.CDS.4472 or Aeromonas_veronii_AVNIH1__.RAST.CDS.3560) | -
FPGS_tm: TetrahydrofolateL-glutamate gamma-ligase (ADP-forming) | ATP + L-glutamate + 5,6,7,8-Tetrahydrofolate → ADP + H+ + phosphate + Tetrahydrofolyl-[Glu](2) | cytosol | 6.3.2.17 | Aeromonas_veronii_AVNIH1__.RAST.CDS.882 and Aeromonas_veronii_AVNIH1__.RAST.CDS.882 | -
FTHFL: Formate-Tetrahydrofolate Ligase | ATP + Formate + 5,6,7,8-Tetrahydrofolate → 10-Formyltetrahydrofolate + ADP + phosphate | cytosol | 6.3.2.17 | Aeromonas_veronii_AVNIH1__.RAST.CDS.3916 | -
FPGS7: Folylpolyglutamate Synthetase (10Fthf) | 10-Formyltetrahydrofolate + ATP + 4 L-glutamate → 10-formyltetrahydrofolate-[Glu](5) + ADP + 3 H2O + H+ + phosphate | cytosol | 6.3.2.17 | Aeromonas_veronii_AVNIH1__.RAST.CDS.882 and Aeromonas_veronii_AVNIH1__.RAST.CDS.882 | -
FTHFD: formyltetrahydrofolate deformylase | 10-Formyltetrahydrofolate + H2O → Formate + H+ + 5,6,7,8-Tetrahydrofolate | cytosol | 3.5.1.10 | Aeromonas_veronii_AVNIH1__.RAST.CDS.3948 | -
MTHFC: Methenyltetrahydrofolate Cyclohydrolase | H2O + 5,10-Methenyltetrahydrofolate ⇌ 10-Formyltetrahydrofolate + H+ | cytosol | 3.5.4.9 | Aeromonas_veronii_AVNIH1__.RAST.CDS.3916 or (Aeromonas_veronii_AVNIH1__.RAST.CDS.732 and Aeromonas_veronii_AVNIH1__.RAST.CDS.732) | -
FOLD3: dihydropteroate synthase | 2-Amino-4-hydroxy-6-hydroxymethyl-7,8-dihydropteridine diphosphate + 4-Aminobenzoate → Dihydropteroate + Diphosphate | cytosol | 2.5.1.15 | Aeromonas_veronii_AVNIH1__.RAST.CDS.1706 | -
AKP1: alkaline phosphatase (Dihydroneopterin) | 7,8-dihydroneopterin 3-triphosphate(4-) + 3 H2O → Dihydroneopterin + 2 H+ + 3 phosphate | cytosol | 3.1.3.1 | Aeromonas_veronii_AVNIH1__.RAST.CDS.995 or Aeromonas_veronii_AVNIH1__.RAST.CDS.994 | -
DHNPA: dihydroneopterin aldolase | Dihydroneopterin → 2-Amino-4-hydroxy-6-hydroxymethyl-7,8-dihydropteridine + glycolaldehyde | cytosol | 4.1.2.25 | Aeromonas_veronii_AVNIH1__.RAST.CDS.3015 | -
HPPK: 2-amino-4-hydroxy-6-hydroxymethyldihydropteridine diphosphokinase | 2-Amino-4-hydroxy-6-hydroxymethyl-7,8-dihydropteridine + ATP → 2-Amino-4-hydroxy-6-hydroxymethyl-7,8-dihydropteridine diphosphate + AMP + H+ | cytosol | 2.7.6.3 | Aeromonas_veronii_AVNIH1__.RAST.CDS.3346 or Aeromonas_veronii_AVNIH1__.RAST.CDS.3014 | -
FTHFCL: 5-Formethyltetrahydrofolate Cyclo-Ligase | 5-formyltetrahydrofolate(2-) + ATP → ADP + 5,10-Methenyltetrahydrofolate + phosphate | cytosol | 6.3.3.2 | Aeromonas_veronii_AVNIH1__.RAST.CDS.4058 | -
MTHFD: Methylenetetrahydrofolate Dehydrogenase (NADP) | 5,10-Methylenetetrahydrofolate + NADP+ ⇌ 5,10-Methenyltetrahydrofolate + NADPH | cytosol | 1.5.1.5 | Aeromonas_veronii_AVNIH1__.RAST.CDS.732 and Aeromonas_veronii_AVNIH1__.RAST.CDS.732 | -
METFR: methylenetetrahydrofolate reductase NADPH2 | 5-Methyltetrahydrofolate + NADP+ ⇌ 2 H+ + 5,10-Methylenetetrahydrofolate + NADPH | cytosol | 1.5.1.20 | Aeromonas_veronii_AVNIH1__.RAST.CDS.3111 | -
r0120: GTP 7, 8-8, 9-Dihydrolase | GTP + H2O → Formamidopyrimidine nucleoside triphosphate | cytosol | 3.5.4.16 | Aeromonas_veronii_AVNIH1__.RAST.CDS.3914 | -
r0775: Formamidopyrimidine Nucleoside Triphosphate 7, 8-8, 9-Dihydrolase | Formamidopyrimidine nucleoside triphosphate + H2O → 2,5-Diaminopyrimidine nucleoside triphosphate + Formate + H+ | cytosol | 3.5.4.16 | Aeromonas_veronii_AVNIH1__.RAST.CDS.3914 | -
r0777: GTP 7, 8-8, 9-Dihydrolase | 2,5-Diaminopyrimidine nucleoside triphosphate → 2,5-Diamino-6-(5-triphosphoryl-3,4-trihydroxy-2-oxopentyl)- amino-4-oxopyrimidine | cytosol | 3.5.4.16 | Aeromonas_veronii_AVNIH1__.RAST.CDS.3914 | -
r0708: 2-Amino-4-Hydroxy-6- (Erythro-1, 2, 3-Trihydroxypropyl) Dihydropteridine Triphosphate 7, 8-8, 9-Dihydrolase | 7,8-dihydroneopterin 3-triphosphate(4-) + H2O → 2,5-Diamino-6-(5-triphosphoryl-3,4-trihydroxy-2-oxopentyl)- amino-4-oxopyrimidine | cytosol | 3.5.4.16 | Aeromonas_veronii_AVNIH1__.RAST.CDS.3914 | -